# Lipid metabolism > sphingolipid biosynthesis > serine C-palmitoyltransferase complex

Organism: Miscanthus sinensis
Source: MapMan bin assignment (PLAZA 5.0)

Lipid metabolism > sphingolipid biosynthesis > serine C-palmitoyltransferase complex > catalytic subunit LCB1 (2):
Misin01G414600, MisinT257800

Lipid metabolism > sphingolipid biosynthesis > serine C-palmitoyltransferase complex > catalytic subunit LCB2 (5):
Misin09G132900 Misin06G370900 MisinT300600 Misin05G403400 Misin10G108300

Lipid metabolism > sphingolipid biosynthesis > serine C-palmitoyltransferase complex > small regulatory subunit ssSPT (7):
- Misin03G106000
- Misin04G117500
- Misin04G117700
- Misin05G319800
- Misin06G313200
- Misin11G145400
- Misin12G150700

Identifier: 5.4.1
Parent bin: Lipid metabolism > sphingolipid biosynthesis
Child terms with annotated genes: Lipid metabolism > sphingolipid biosynthesis > serine C-palmitoyltransferase complex > catalytic subunit LCB1 (2); Lipid metabolism > sphingolipid biosynthesis > serine C-palmitoyltransferase complex > catalytic subunit LCB2 (5); Lipid metabolism > sphingolipid biosynthesis > serine C-palmitoyltransferase complex > small regulatory subunit ssSPT (7)
